4-hydroxybenzoate biosynthesis I (eukaryotes)

Organism: Zea mays Il14H
Source: MaizeGDB_E2P2_Il14H E2P2 pathway table (computationally predicted pathway/genome database)

Identifier: PWY-5754
Synonyms: p-hydroxybenzoate biosynthesis I (eukaryotes)
Pathway class: 4-Hydroxybenzoate Biosynthesis
Linked pathways: 4-hydroxybenzoate -> ubiquinol-6 biosynthesis from 4-hydroxybenzoate (eukaryotic); chorismate -> chorismate biosynthesis I
Evidence in the reference record: computational

Reactions in order:
1. L-tyrosine + 2-oxoglutarate <=> 3-(4-hydroxyphenyl)pyruvate + L-glutamate (EC 2.6.1.1, 2.6.1.57, 2.6.1.5, 2.6.1.27; TYROSINE-AMINOTRANSFERASE-RXN)
   enzyme: aspartate transaminase, encoded by Zm00028ab124900, Zm00028ab124910, Zm00028ab125510, Zm00028ab140460, Zm00028ab152450, Zm00028ab289510, Zm00028ab291040, Zm00028ab345360, Zm00028ab345670
2. 3-(4-hydroxyphenyl)pyruvate + NADH + H+ => (R+)-3-(4-hydroxyphenyl)lactate + NAD+ (EC 1.1.1.110; HYDROXYPHENYLPYRUVATE-REDUCTASE-RXN)
   no enzyme is linked to this step in the database
3. (E)-4-coumaroyl-CoA + (R+)-3-(4-hydroxyphenyl)lactate <=> 4-coumarate + (R)-3-(4-hydroxyphenyl)lactoyl-CoA (EC 2.8.3.17; RXN-19897)
   no enzyme is linked to this step in the database
4. 4-coumarate + H2O => 4-hydroxybenzaldehyde + acetate (EC 3.7.1; RXN-8871)
   no enzyme is linked to this step in the database
5. 4-hydroxybenzaldehyde + NAD+ + H2O => 4-hydroxybenzoate + NADH + 2 H+ (EC 1.2.1.64; HYDROXYBENZALDEHYDE-OXIDATION-NAD-RXN)
   no enzyme is linked to this step in the database

Genes (9): Zm00028ab124900, Zm00028ab124910, Zm00028ab125510, Zm00028ab140460, Zm00028ab152450, Zm00028ab289510, Zm00028ab291040, Zm00028ab345360, Zm00028ab345670
